Organism: Tepidibacter 8C15b, genome GCF_934924865.1 (Clostridia); 2 of 6 orthologous groups of one pathway present.

- PpsA, Phosphoenolpyruvate synthase/pyruvate phosphate dikinase (COG0574; EC 2.7.9.1;EC 2.7.9.2): M2214_RS10940 (WP_256466674.1, 876 aa)
  pyruvate + phosphate + ATP = phosphoenolpyruvate + AMP + diphosphate + H(+); pyruvate + ATP + H2O = phosphoenolpyruvate + AMP + phosphate + 2 H(+)
- PckA, Phosphoenolpyruvate carboxykinase, ATP-dependent (COG1866; EC 4.1.1.49): M2214_RS09540 (WP_248484812.1, 502 aa)
  oxaloacetate + ATP = phosphoenolpyruvate + ADP + CO2
Not found in this genome: PckG (COG1274), Fbp (COG0158), FbpC (COG3855), SuhB (COG0483)

Pathway or system: Gluconeogenesis.
